Butanoate metabolism in Paeniclostridium sordellii R32668
Subsystem of AGORA2 Paeniclostridium sordellii R32668, a genome-scale metabolic model of Paeniclostridium sordellii R32668, version 2.01. It holds 7 reactions and 5 genes.
Reactions are grouped by the subsystem they have in other AGORA2 strains.

- (S)-3-hydroxybutanoyl-CoA(4-) <=> (R)-3-hydroxybutanoyl-CoA(4-) in the cytoplasm. (S)-3-Hydroxybutanoyl-coa[c] 3-epimerase (EC 5.1.2.3), no gene assigned.
- crotonoyl-CoA(4-) + proton + Nicotinamide adenine dinucleotide - reduced => Butanoyl-CoA + Nicotinamide adenine dinucleotide in the cytoplasm. acyl-CoA dehydrogenase (butanoyl-CoA), encoded by Paeniclostridium_sordellii_R32668__.RAST.CDS.3131.
- crotonoyl-CoA(4-) + Oxidized ferredoxin + 2 proton + 2 Nicotinamide adenine dinucleotide - reduced <=> Butanoyl-CoA + Reduced ferredoxin + 2 Nicotinamide adenine dinucleotide in the cytoplasm. Conversion of crotonoyl-CoA to butyryl-CoA by Bcd-Etf complex, no gene assigned.
- Butanoyl-CoA + hydrogenphosphate <=> Butanoyl phosphate + Coenzyme A in the cytoplasm. Phosphate butyryltransferase (EC 2.3.1.19), encoded by Paeniclostridium_sordellii_R32668__.RAST.CDS.3079 or Paeniclostridium_sordellii_R32668__.RAST.CDS.3162.
- ATP + Butyrate <=> ADP + Butanoyl phosphate in the cytoplasm. Butyrate kinase, reversible (EC 2.7.2.7), encoded by Paeniclostridium_sordellii_R32668__.RAST.CDS.2664 or Paeniclostridium_sordellii_R32668__.RAST.CDS.3163.
- Reduced ferredoxin [cytoplasm] + Nicotinamide adenine dinucleotide [cytoplasm] <=> Oxidized ferredoxin [cytoplasm] + proton [extracellular] + Nicotinamide adenine dinucleotide - reduced [cytoplasm]. Ferredoxin:NAD oxidoreductase, generating a proton motive force (EC 1.18.1.3), no gene assigned.
- Hydroxymethylglutaryl-CoA => Acetoacetate + Acetyl-CoA in the cytoplasm. Hydroxymethylglutaryl-CoA lyase (EC 4.1.3.4), no gene assigned.